EMBL GEMs Sulfurimonas denitrificans DSM 1251: genome-scale metabolic model of Sulfurimonas denitrificans DSM 1251
Built automatically with CarveMe from the RefSeq genome (Machado et al. 2018, PMID 30192979).

The model has 1132 reactions, 893 metabolites and 499 genes. Metabolites by compartment: cytosol 647, periplasm 149, extracellular space 97.
The model file names no subsystems; reactions are grouped by the subsystem or pathway that their identifiers have in BiGG, VMH, KEGG or MetaCyc, so a group may be only a fragment of its pathway.

Subsystems (reactions, genes):
- Glycerophospholipid metabolism: 114, 11
- Cofactor and Prosthetic Group Biosynthesis: 100, 78
- Exchange and demand reactions: 99, 0
- Transport, Inner Membrane: 78, 15
- Nucleotide Salvage Pathway: 55, 39
- Transport, Outer Membrane Porin: 48, 3
- Membrane Lipid Metabolism: 42, 8
- Cell Envelope Biosynthesis: 41, 20
- Transport: 40, 33
- Arginine and proline metabolism: 33, 25
- Alternate Carbon Metabolism: 32, 22
- Lipopolysaccharide Biosynthesis / Recycling: 30, 18
- Inorganic Ion Transport and Metabolism: 28, 17
- Transport, Outer Membrane: 21, 7
- Transport, extracellular: 19, 13
- Purine and Pyrimidine Biosynthesis: 19, 16
- Methionine Metabolism: 19, 13
- Tyrosine, Tryptophan, and Phenylalanine Metabolism: 19, 21
- Valine, leucine, and isoleucine metabolism: 15, 10
- Reactions with no subsystem: 13, 6
- Threonine and Lysine Metabolism: 13, 15
- Cysteine Metabolism: 12, 15
- Glycolysis / Gluconeogenesis: 12, 9
- Murein Recycling: 11, 9
- Folate Metabolism: 11, 9
- Murein Biosynthesis: 10, 4
- Citric Acid Cycle: 9, 9
- Histidine metabolism: 9, 9
- Aromatic Compound degradation: 9, 1
- Alanine and Aspartate Metabolism: 8, 7
- Oxidative Phosphorylation: 8, 8
- Amino acids and related molecules: 8, 7
- Vitamins and Cofactor Biosynthesis: 7, 6
- Nitrogen metabolism: 7, 3
- Pentose phosphate pathway: 7, 8
- Pyruvate metabolism: 6, 4
- Lysine metabolism: 6, 4
- Glycine and Serine Metabolism: 6, 7
- Glutamate metabolism: 6, 7
- Glycerolipid Synthesis: 5, 3
- Lipids: 4, 0
- Nucleotides: 4, 4
- Amino Acid Metabolism: 4, 4
- NAD Metabolism: 4, 1
- Riboflavin metabolism: 3, 3
- Methylglyoxal Metabolism: 3, 3
- Sulfur metabolism: 3, 1
- Respiratory chain: 3, 8
- Fatty Acid Metabolism: 3, 0
- Folate biosynthesis: 3, 2
- Energy Metabolism: 3, 1
- Central Metabolism: 3, 4
- TCA cycle: 3, 7
- Anaplerotic Reactions: 3, 3
- Coenzymes and prosthetic groups: 3, 3
- PHAs Metabolism: 2, 1
- Glycerolipid metabolism: 2, 2
- Fatty acid synthesis: 2, 4
- Nucleotide Metabolism: 2, 2
- Membrane bioenergetics: 2, 1
- Pyrimidine metabolism: 2, 1
- Glyoxylate and dicarboxylate metabolism: 2, 2
- Biomass and maintenance functions: 2, 2
- Respiration: 2, 2
- Nucleotides and nucleic acids: 2, 4
- Glycine, serine, alanine, and threonine metabolism: 2, 1
- Aminosugars metabolism: 1, 0
- Thiamine metabolism: 1, 1
- IMP Biosynthesis: 1, 1
- Redox Metabolism: 1, 1
- Carbohydrates and related molecules: 1, 1
- Phenylalanine, tyrosine and tryptophan biosynthesis: 1, 2
- ROS Detoxification: 1, 1
- Purine metabolism: 1, 0
- UTP/CTP de novo Synthesis: 1, 1
- Methane metabolism: 1, 3
- Wood Ljungadhl Pathway: 1, 2
- Galactose metabolism: 1, 0
- Glyoxylate Metabolism: 1, 0
- Calvin cycle/Pentose phosphate pathway: 1, 0
- Butanoate metabolism: 1, 1
- Fructose and mannose metabolism: 1, 3
- Polyprenyl Metabolism: 1, 1
- 1 2 Propanediol Catabolism: 1, 0
- Other: 1, 0
- Nitrite metabolism: 1, 1
- Glycolysis: 1, 4
- Putative Transporters: 1, 1
- Photosynthesis: 1, 2
- Cofactor and Prosthetic Group Metabolism: 1, 2
- Nucleotide interconversion: 1, 1
- Aminosugar metabolism: 1, 2

Biomass reaction Biomass reaction: 0.000215957 10-Formyltetrahydrofolate + 0.497466 L-Alanine + 0.000215957 S-Adenosyl-L-methionine + 0.286451 L-Arginine + 0.233442 L-Asparagine + 0.233442 L-Aspartate + 52.4155 ATP + 0.00504062 Calcium + 0.00504062 Chloride + 0.000557809 Coenzyme A + 9.68419e-05 Co2+ + 0.129292 CTP + 0.000686609 Cu2+ + 0.0886878 L-Cysteine + 0.0253397 DATP + 0.0261638 DCTP + 0.0261638 DGTP + 0.0253397 DTTP + 0.000215957 Flavin adenine dinucleotide oxidized + 0.00650293 Fe2+ + 0.00756142 Fe3+ + 0.254849 L-Glutamine + 0.254849 L-Glutamate + 0.59329 Glycine + 0.208303 GTP + 47.0666 H2O + 0.0917461 L-Histidine + 0.281354 L-Isoleucine + 0.189029 Potassium + 0.436303 L-Leucine + 0.332324 L-Lysine + 0.148832 L-Methionine + 0.00840103 Magnesium + 0.000215957 5,10-Methylenetetrahydrofolate + 0.000669178 Mn2+ + 9.68419e-05 Menaquinol 8 + 0.00177318 Nicotinamide adenine dinucleotide + 0.000432883 Nicotinamide adenine dinucleotide phosphate + 0.179414 L-Phenylalanine + 0.214074 L-Proline + 0.000215957 Pyridoxal 5'-phosphate + 0.000215957 Riboflavin + 0.208977 L-Serine + 0.004201 Sulfate + 0.000215957 5,6,7,8-Tetrahydrofolate + 0.000215957 Thiamine diphosphate + 0.245675 L-Threonine + 0.0550478 L-Tryptophan + 0.133541 L-Tyrosine + 0.0968419 Undecaprenyl-diphospho-N-acetylmuramoyl-(N-acetylglucosamine)-L-ala-D-glu-meso-2,6-diaminopimeloyl-D-ala-D-ala + 0.139553 UTP + 0.409798 L-Valine + 0.000330231 Zinc => 52.2462 ADP + 52.2462 H+ + 52.242 Phosphate + 0.749462 Diphosphate